MapMan bin: Protein homeostasis > ubiquitin-proteasome system > membrane-associated protein degradation > ER-associated protein degradation (ERAD) > substrate extraction > substrate-to-CDC48 bridging factor (PUX1)
Species: Beta vulgaris subsp. vulgaris
Database: MapMan bin assignment (MapMan store resource 534)
Identifier: 19.2.4.2.2.1
Parent bin: Protein homeostasis > ubiquitin-proteasome system > membrane-associated protein degradation > ER-associated protein degradation (ERAD) > substrate extraction

Genes assigned to this bin (1):
- bv5_120430_kngj
